Pathway: Quorum sensing - Malacoplasma iowae
KEGG pathway miw02024
Organism: Malacoplasma iowae (Prokaryotes > Bacteria > Mycoplasmatota > Malacoplasma)
The steps and any description are KEGG's general ones. This genome's genes are matched to them by orthology.
Class: Cellular Processes > Cellular community - prokaryotes

Quorum sensing (QS) is a regulatory system that allows bacteria to share information about cell density and adjust gene expression accordingly. All QS bacteria produce and release chemical signal molecules called autoinducers (AIs) that increase in concentration as a function of cell density. The most commonly studied AIs belong to one of the following three categories: acylated homoserine lactones, also referred to as AI-1, used by Gram-negative bacteria; peptide signals, used by Gram-positive bacteria; and AI-2, used by both Gram-negative and Gram-positive bacteria. QS can be divided into at least 4 steps: production of AIs by the bacterial cell; release of AIs, either actively or passively, into the surrounding environment; recognition of AIs by specific receptors; and leading to changes in gene regulation once they exceed a threshold concentration. The processes controlled by QS include virulence, competence, conjugation, antibiotic production, motility, sporulation, and biofilm formation.

## Genes
  EER00_02310: acyl--CoA ligase [K01897; EC 6.2.1.3]
  ribA (EER00_02060): GTP cyclohydrolase II [K01497; EC 3.5.4.25]
  ribD (EER00_05145): bifunctional diaminohydroxyphosphoribosylaminopyrimidine deaminase/5-amino-6-(5-phosphoribosylamino)uracil reductase RibD [K11752; EC 3.5.4.26, 1.1.1.193]
  EER00_01415: ABC transporter permease [K15581]
  EER00_01410: ABC transporter permease [K15582]
  EER00_01405: ABC transporter ATP-binding protein [K15583]
  yidC (EER00_03460): membrane protein insertase YidC [K03217]
  EER00_02115: hypothetical protein [K12257]
  secE (EER00_03600): preprotein translocase subunit SecE [K03073]
  secG (EER00_01555): preprotein translocase subunit SecG [K03075]
  secY (EER00_03760): preprotein translocase subunit SecY [K03076]
  secA (EER00_00515): preprotein translocase subunit SecA [K03070; EC 7.4.2.8]
  ftsY (EER00_04505): signal recognition particle-docking protein FtsY [K03110]
  ffh (EER00_04690): signal recognition particle protein [K03106; EC 3.6.5.4]

## Compounds on the reference map, across all species
Oxygen; Orthophosphate; Sulfate; Succinate semialdehyde; 4-Aminobutanoate; L-Noradrenaline; L-Adrenaline; L-Fucose; N-Butyryl-L-homoserine lactone; N-(3-Oxooctanoyl)homoserine lactone; N-Heptanoylhomoserine lactone; N-(3-Hydroxy-7-cis-tetradecenoyl)homoserine lactone; 2-Heptyl-3-hydroxy-quinolone; AI-2; 3',5'-Cyclic diGMP; CAI-1; N-Acyl-L-homoserine lactone; cis-11-Methyl-2-dodecenoic acid; 2-Heptyl-4(1H)-quinolone; N-(4-Coumaroyl)-L-homoserine lactone; (4S)-4-Hydroxy-5-phosphooxypentane-2,3-dione; N-(3-Hydroxybutanoyl)-L-homoserine lactone; N-Hexanoyl-L-homoserine lactone; N-(3-Oxohexanoyl)-L-homoserine lactone; N-Octanoyl-L-homoserine lactone; N-3-Hydroxyoctanoyl-L-homoserine lactone; N-3-Oxo-dodecanoyl-L-homoserine lactone; cis-2-Dodecenoic acid; AIP-1; CSP; CSP; Blp; SHP2; SHP3; cCF10; iCF10; cAD1; iAD1; ComX pheromone; PhrA pentapeptide; PhrC pentapeptide; PhrE pentapeptide; PhrF pentapeptide; PhrG pentapeptide; PhrH pentapeptide; PhrK pentapeptide; NprX peptide; PapR peptide; AIP-2; AIP-3; AIP-4; AgrD peptide; AgrD1 peptide; GBAP; R-THMF
